EMBL GEMs Mycoplasma flocculare ATCC 27399 Ms42: Oxidative Phosphorylation
Organism: Mycoplasma flocculare ATCC 27399 Ms42
5 reactions and 3 genes.
The model file names no subsystems; reactions are grouped by the subsystem or pathway that their identifiers have in BiGG, VMH, KEGG or MetaCyc, so a group may be only a fragment of its pathway.

1. Calcium transport via ABC system (CA2abc), EC 3.6.3.8
   ATP [cytosol] + H2O [cytosol] + Calcium [extracellular space] → ADP [cytosol] + Calcium [cytosol] + H+ [cytosol] + Phosphate [cytosol]
   Genes: WP_002557558.1

2. Cytochrome oxidase bo3 (ubiquinol-8: 4 protons) (periplasm) (CYTBO3_4pp)
   4 H+ [cytosol] + 0.5 O2 [cytosol] + Ubiquinol-8 [cytosol] → H2O [cytosol] + Ubiquinone-8 [cytosol] + 4 H+ [periplasm]

3. L-Lactate dehydrogenase (ubiquinone) (L_LACD2), EC 1.1.2.3
   L-Lactate + Ubiquinone-8 → Pyruvate + Ubiquinol-8  (cytosol)

4. L-Lactate dehydrogenase (menaquinone) (L_LACD3), EC 1.1.2.3
   L-Lactate + Menaquinone 8 → Menaquinol 8 + Pyruvate  (cytosol)

5. Thioredoxin reductase (NADPH) (TRDR), EC 1.8.1.9
   H+ + Nicotinamide adenine dinucleotide phosphate - reduced + Oxidized thioredoxin → Nicotinamide adenine dinucleotide phosphate + Reduced thioredoxin  (cytosol)
   Genes: WP_002557470.1 or WP_039387509.1

Genes: WP_002557558.1, WP_002557470.1, WP_039387509.1